# SapurV1A.0578s0130 targets (part 4 of 8)

Organism: Salix purpurea
Source: PlantRegMap
Method: promoter scan with the factor's binding motif, no further support

Genes with the motif in their promoter, continued:
SapurV1A.0243s0110, SapurV1A.0243s0160, SapurV1A.0243s0180, SapurV1A.0243s0200, SapurV1A.0243s0240, SapurV1A.0243s0260, SapurV1A.0243s0370, SapurV1A.0243s0380, SapurV1A.0243s0480, SapurV1A.0244s0020, SapurV1A.0244s0030, SapurV1A.0244s0040, SapurV1A.0245s0040, SapurV1A.0245s0050, SapurV1A.0245s0060, SapurV1A.0245s0070, SapurV1A.0246s0040, SapurV1A.0246s0050, SapurV1A.0246s0060, SapurV1A.0246s0100, SapurV1A.0246s0120, SapurV1A.0246s0160, SapurV1A.0246s0170, SapurV1A.0246s0180, SapurV1A.0247s0080,
SapurV1A.0247s0100, SapurV1A.0247s0130, SapurV1A.0247s0200, SapurV1A.0247s0210, SapurV1A.0247s0220, SapurV1A.0248s0020, SapurV1A.0248s0050, SapurV1A.0248s0060, SapurV1A.0248s0070, SapurV1A.0248s0150, SapurV1A.0248s0200, SapurV1A.0248s0250, SapurV1A.0248s0290, SapurV1A.0248s0300, SapurV1A.0248s0310, SapurV1A.0248s0370, SapurV1A.0248s0410, SapurV1A.0249s0030, SapurV1A.0249s0040, SapurV1A.0249s0050, SapurV1A.0249s0060, SapurV1A.0249s0140, SapurV1A.0249s0150, SapurV1A.0249s0160, SapurV1A.0249s0210,
SapurV1A.0250s0040, SapurV1A.0250s0050, SapurV1A.0250s0080, SapurV1A.0250s0100, SapurV1A.0250s0110, SapurV1A.0250s0120, SapurV1A.0250s0130, SapurV1A.0250s0170, SapurV1A.0250s0210, SapurV1A.0250s0280, SapurV1A.0250s0310, SapurV1A.0250s0320, SapurV1A.0250s0330, SapurV1A.0250s0340, SapurV1A.0250s0360, SapurV1A.0250s0370, SapurV1A.0250s0380, SapurV1A.0250s0390, SapurV1A.0251s0040, SapurV1A.0251s0050, SapurV1A.0251s0060, SapurV1A.0251s0070, SapurV1A.0251s0220, SapurV1A.0251s0250, SapurV1A.0251s0270,
SapurV1A.0251s0280, SapurV1A.0252s0160, SapurV1A.0252s0280, SapurV1A.0252s0300, SapurV1A.0252s0380, SapurV1A.0252s0390, SapurV1A.0252s0410, SapurV1A.0252s0420, SapurV1A.0253s0040, SapurV1A.0253s0070, SapurV1A.0253s0100, SapurV1A.0253s0170, SapurV1A.0253s0230, SapurV1A.0253s0240, SapurV1A.0253s0260, SapurV1A.0253s0330, SapurV1A.0253s0360, SapurV1A.0253s0370, SapurV1A.0254s0040, SapurV1A.0254s0110, SapurV1A.0254s0120, SapurV1A.0254s0150, SapurV1A.0254s0200, SapurV1A.0254s0210, SapurV1A.0254s0230,
SapurV1A.0255s0030, SapurV1A.0255s0060, SapurV1A.0255s0070, SapurV1A.0255s0110, SapurV1A.0255s0220, SapurV1A.0255s0230, SapurV1A.0255s0300, SapurV1A.0256s0020, SapurV1A.0256s0100, SapurV1A.0256s0110, SapurV1A.0256s0120, SapurV1A.0256s0150, SapurV1A.0256s0160, SapurV1A.0256s0220, SapurV1A.0256s0240, SapurV1A.0257s0070, SapurV1A.0257s0090, SapurV1A.0258s0150, SapurV1A.0258s0180, SapurV1A.0258s0220, SapurV1A.0258s0250, SapurV1A.0258s0280, SapurV1A.0258s0290, SapurV1A.0258s0300, SapurV1A.0259s0020,
SapurV1A.0259s0050, SapurV1A.0259s0060, SapurV1A.0259s0090, SapurV1A.0259s0100, SapurV1A.0259s0110, SapurV1A.0259s0140, SapurV1A.0259s0150, SapurV1A.0259s0200, SapurV1A.0259s0220, SapurV1A.0259s0260, SapurV1A.0260s0060, SapurV1A.0260s0080, SapurV1A.0260s0160, SapurV1A.0260s0170, SapurV1A.0260s0210, SapurV1A.0260s0250, SapurV1A.0260s0270, SapurV1A.0260s0310, SapurV1A.0260s0320, SapurV1A.0261s0010, SapurV1A.0261s0020, SapurV1A.0261s0050, SapurV1A.0261s0060, SapurV1A.0261s0100, SapurV1A.0261s0110,
SapurV1A.0261s0180, SapurV1A.0261s0190, SapurV1A.0261s0220, SapurV1A.0261s0230, SapurV1A.0261s0310, SapurV1A.0261s0330, SapurV1A.0262s0070, SapurV1A.0262s0110, SapurV1A.0262s0130, SapurV1A.0262s0190, SapurV1A.0262s0200, SapurV1A.0262s0220, SapurV1A.0262s0230, SapurV1A.0262s0330, SapurV1A.0262s0400, SapurV1A.0263s0010, SapurV1A.0263s0030, SapurV1A.0263s0080, SapurV1A.0263s0100, SapurV1A.0263s0140, SapurV1A.0263s0290, SapurV1A.0263s0400, SapurV1A.0263s0410, SapurV1A.0264s0080, SapurV1A.0264s0110,
SapurV1A.0264s0140, SapurV1A.0264s0210, SapurV1A.0264s0250, SapurV1A.0264s0270, SapurV1A.0264s0350, SapurV1A.0264s0360, SapurV1A.0264s0380, SapurV1A.0264s0410, SapurV1A.0264s0420, SapurV1A.0264s0440, SapurV1A.0264s0450, SapurV1A.0264s0470, SapurV1A.0265s0040, SapurV1A.0265s0070, SapurV1A.0265s0090, SapurV1A.0265s0100, SapurV1A.0265s0140, SapurV1A.0265s0160, SapurV1A.0266s0030, SapurV1A.0266s0040, SapurV1A.0266s0070, SapurV1A.0266s0100, SapurV1A.0266s0270, SapurV1A.0266s0330, SapurV1A.0266s0340,
SapurV1A.0266s0370, SapurV1A.0266s0380, SapurV1A.0266s0420, SapurV1A.0266s0430, SapurV1A.0266s0480, SapurV1A.0266s0510, SapurV1A.0266s0550, SapurV1A.0267s0050, SapurV1A.0267s0130, SapurV1A.0267s0220, SapurV1A.0267s0230, SapurV1A.0267s0250, SapurV1A.0267s0260, SapurV1A.0267s0270, SapurV1A.0267s0280, SapurV1A.0267s0300, SapurV1A.0267s0390, SapurV1A.0268s0010, SapurV1A.0268s0030, SapurV1A.0268s0060, SapurV1A.0268s0070, SapurV1A.0268s0170, SapurV1A.0268s0190, SapurV1A.0268s0230, SapurV1A.0268s0260,
SapurV1A.0268s0270, SapurV1A.0268s0340, SapurV1A.0268s0360, SapurV1A.0269s0010, SapurV1A.0269s0040, SapurV1A.0269s0060, SapurV1A.0269s0110, SapurV1A.0269s0150, SapurV1A.0269s0200, SapurV1A.0269s0230, SapurV1A.0269s0280, SapurV1A.0270s0050, SapurV1A.0270s0060, SapurV1A.0270s0080, SapurV1A.0270s0090, SapurV1A.0270s0110, SapurV1A.0270s0150, SapurV1A.0270s0190, SapurV1A.0270s0200, SapurV1A.0270s0300, SapurV1A.0271s0050, SapurV1A.0271s0080, SapurV1A.0271s0090, SapurV1A.0271s0110, SapurV1A.0271s0160,
SapurV1A.0271s0170, SapurV1A.0271s0180, SapurV1A.0271s0210, SapurV1A.0271s0220, SapurV1A.0271s0250, SapurV1A.0271s0270, SapurV1A.0271s0290, SapurV1A.0271s0330, SapurV1A.0271s0350, SapurV1A.0272s0040, SapurV1A.0272s0050, SapurV1A.0272s0060, SapurV1A.0272s0100, SapurV1A.0272s0140, SapurV1A.0272s0150, SapurV1A.0272s0160, SapurV1A.0272s0190, SapurV1A.0272s0250, SapurV1A.0272s0280, SapurV1A.0272s0310, SapurV1A.0273s0050, SapurV1A.0273s0070, SapurV1A.0273s0080, SapurV1A.0273s0090, SapurV1A.0273s0140,
SapurV1A.0273s0180, SapurV1A.0273s0190, SapurV1A.0273s0220, SapurV1A.0273s0230, SapurV1A.0273s0240, SapurV1A.0273s0250, SapurV1A.0274s0030, SapurV1A.0274s0050, SapurV1A.0274s0060, SapurV1A.0274s0080, SapurV1A.0274s0100, SapurV1A.0274s0170, SapurV1A.0274s0210, SapurV1A.0274s0220, SapurV1A.0274s0230, SapurV1A.0274s0240, SapurV1A.0274s0250, SapurV1A.0275s0090, SapurV1A.0275s0100, SapurV1A.0275s0120, SapurV1A.0275s0150, SapurV1A.0276s0020, SapurV1A.0276s0030, SapurV1A.0276s0070, SapurV1A.0276s0120,
SapurV1A.0276s0180, SapurV1A.0276s0190, SapurV1A.0276s0200, SapurV1A.0276s0250, SapurV1A.0276s0260, SapurV1A.0276s0280, SapurV1A.0277s0020, SapurV1A.0277s0070, SapurV1A.0277s0150, SapurV1A.0277s0190, SapurV1A.0277s0220, SapurV1A.0277s0230, SapurV1A.0277s0240, SapurV1A.0277s0250, SapurV1A.0277s0260, SapurV1A.0277s0280, SapurV1A.0277s0290, SapurV1A.0277s0300, SapurV1A.0277s0320, SapurV1A.0278s0020, SapurV1A.0278s0070, SapurV1A.0278s0090, SapurV1A.0278s0100, SapurV1A.0278s0180, SapurV1A.0278s0230,
SapurV1A.0278s0240, SapurV1A.0278s0280, SapurV1A.0278s0290, SapurV1A.0278s0310, SapurV1A.0278s0330, SapurV1A.0279s0060, SapurV1A.0279s0100, SapurV1A.0279s0110, SapurV1A.0279s0170, SapurV1A.0279s0250, SapurV1A.0279s0260, SapurV1A.0279s0280, SapurV1A.0279s0320, SapurV1A.0279s0330, SapurV1A.0279s0340, SapurV1A.0279s0370, SapurV1A.0279s0380, SapurV1A.0280s0040, SapurV1A.0280s0050, SapurV1A.0280s0110, SapurV1A.0280s0130, SapurV1A.0280s0220, SapurV1A.0280s0250, SapurV1A.0280s0280, SapurV1A.0280s0290,
SapurV1A.0280s0340, SapurV1A.0280s0350, SapurV1A.0280s0370, SapurV1A.0280s0380, SapurV1A.0281s0030, SapurV1A.0281s0070, SapurV1A.0281s0080, SapurV1A.0281s0090, SapurV1A.0281s0120, SapurV1A.0281s0140, SapurV1A.0281s0170, SapurV1A.0281s0180, SapurV1A.0281s0220, SapurV1A.0281s0300, SapurV1A.0281s0330, SapurV1A.0281s0340, SapurV1A.0281s0350, SapurV1A.0282s0030, SapurV1A.0282s0040, SapurV1A.0282s0140, SapurV1A.0282s0200, SapurV1A.0282s0220, SapurV1A.0282s0240, SapurV1A.0282s0250, SapurV1A.0282s0280,
SapurV1A.0282s0300, SapurV1A.0283s0050, SapurV1A.0283s0100, SapurV1A.0283s0150, SapurV1A.0283s0170, SapurV1A.0283s0220, SapurV1A.0283s0230, SapurV1A.0283s0240, SapurV1A.0283s0270, SapurV1A.0283s0320, SapurV1A.0283s0340, SapurV1A.0284s0020, SapurV1A.0284s0080, SapurV1A.0284s0110, SapurV1A.0284s0120, SapurV1A.0285s0050, SapurV1A.0285s0100, SapurV1A.0285s0140, SapurV1A.0285s0150, SapurV1A.0285s0180, SapurV1A.0285s0190, SapurV1A.0285s0200, SapurV1A.0285s0220, SapurV1A.0286s0060, SapurV1A.0286s0070,
SapurV1A.0286s0110, SapurV1A.0286s0150, SapurV1A.0287s0020, SapurV1A.0287s0050, SapurV1A.0287s0110, SapurV1A.0287s0120, SapurV1A.0287s0140, SapurV1A.0287s0150, SapurV1A.0287s0160, SapurV1A.0287s0170, SapurV1A.0287s0260, SapurV1A.0287s0300, SapurV1A.0287s0310, SapurV1A.0287s0320, SapurV1A.0287s0330, SapurV1A.0288s0040, SapurV1A.0288s0060, SapurV1A.0288s0130, SapurV1A.0288s0160, SapurV1A.0288s0170, SapurV1A.0288s0200, SapurV1A.0288s0230, SapurV1A.0288s0250, SapurV1A.0289s0010, SapurV1A.0289s0020,
SapurV1A.0289s0030, SapurV1A.0289s0070, SapurV1A.0289s0090, SapurV1A.0289s0100, SapurV1A.0289s0110, SapurV1A.0289s0130, SapurV1A.0289s0180, SapurV1A.0289s0210, SapurV1A.0289s0220, SapurV1A.0289s0250, SapurV1A.0289s0260, SapurV1A.0289s0300, SapurV1A.0289s0310, SapurV1A.0289s0330, SapurV1A.0289s0370, SapurV1A.0290s0080, SapurV1A.0290s0120, SapurV1A.0290s0130, SapurV1A.0290s0150, SapurV1A.0290s0220, SapurV1A.0290s0230, SapurV1A.0291s0020, SapurV1A.0291s0090, SapurV1A.0291s0130, SapurV1A.0291s0140,
SapurV1A.0291s0150, SapurV1A.0292s0070, SapurV1A.0292s0160, SapurV1A.0292s0180, SapurV1A.0292s0210, SapurV1A.0292s0260, SapurV1A.0293s0070, SapurV1A.0293s0080, SapurV1A.0293s0160, SapurV1A.0293s0180, SapurV1A.0294s0010, SapurV1A.0294s0020, SapurV1A.0294s0050, SapurV1A.0294s0070, SapurV1A.0294s0130, SapurV1A.0294s0220, SapurV1A.0294s0270, SapurV1A.0294s0300, SapurV1A.0294s0310, SapurV1A.0294s0360, SapurV1A.0294s0380, SapurV1A.0295s0080, SapurV1A.0295s0100, SapurV1A.0295s0140, SapurV1A.0295s0230,
SapurV1A.0295s0250, SapurV1A.0295s0260, SapurV1A.0295s0280, SapurV1A.0295s0290, SapurV1A.0295s0330, SapurV1A.0295s0350, SapurV1A.0295s0370, SapurV1A.0295s0400, SapurV1A.0295s0450, SapurV1A.0295s0460, SapurV1A.0295s0470, SapurV1A.0296s0030, SapurV1A.0296s0080, SapurV1A.0296s0100, SapurV1A.0296s0110, SapurV1A.0296s0120, SapurV1A.0296s0140, SapurV1A.0296s0170, SapurV1A.0296s0190, SapurV1A.0296s0200, SapurV1A.0296s0240, SapurV1A.0297s0020, SapurV1A.0297s0050, SapurV1A.0297s0090, SapurV1A.0297s0100,
SapurV1A.0297s0110, SapurV1A.0297s0160, SapurV1A.0297s0170, SapurV1A.0298s0030, SapurV1A.0298s0050, SapurV1A.0298s0060, SapurV1A.0298s0080, SapurV1A.0298s0090, SapurV1A.0298s0170, SapurV1A.0298s0190, SapurV1A.0298s0200, SapurV1A.0298s0220, SapurV1A.0298s0260, SapurV1A.0298s0280, SapurV1A.0298s0300, SapurV1A.0298s0310, SapurV1A.0299s0050, SapurV1A.0299s0070, SapurV1A.0299s0080, SapurV1A.0299s0100, SapurV1A.0299s0110, SapurV1A.0299s0190, SapurV1A.0299s0210, SapurV1A.0299s0260, SapurV1A.0299s0270,
SapurV1A.0299s0280, SapurV1A.0299s0290, SapurV1A.0299s0300, SapurV1A.0299s0320, SapurV1A.0299s0330, SapurV1A.0299s0350, SapurV1A.0300s0010, SapurV1A.0300s0040, SapurV1A.0300s0070, SapurV1A.0300s0080, SapurV1A.0301s0040, SapurV1A.0301s0060, SapurV1A.0301s0090, SapurV1A.0301s0130, SapurV1A.0301s0160, SapurV1A.0302s0010, SapurV1A.0302s0020, SapurV1A.0302s0030, SapurV1A.0302s0040, SapurV1A.0302s0070, SapurV1A.0302s0090, SapurV1A.0302s0120, SapurV1A.0302s0130, SapurV1A.0302s0160, SapurV1A.0302s0170,
SapurV1A.0302s0180, SapurV1A.0302s0190, SapurV1A.0302s0200, SapurV1A.0302s0230, SapurV1A.0302s0260, SapurV1A.0302s0310, SapurV1A.0303s0060, SapurV1A.0303s0070, SapurV1A.0303s0100, SapurV1A.0303s0110, SapurV1A.0304s0090, SapurV1A.0304s0110, SapurV1A.0304s0120, SapurV1A.0304s0150, SapurV1A.0304s0180, SapurV1A.0304s0220, SapurV1A.0304s0230, SapurV1A.0305s0020, SapurV1A.0305s0070, SapurV1A.0305s0080, SapurV1A.0305s0120, SapurV1A.0305s0130, SapurV1A.0305s0150, SapurV1A.0305s0180, SapurV1A.0306s0010,
SapurV1A.0306s0060, SapurV1A.0306s0070, SapurV1A.0306s0110, SapurV1A.0306s0120, SapurV1A.0306s0140, SapurV1A.0306s0200, SapurV1A.0306s0240, SapurV1A.0306s0290, SapurV1A.0306s0300, SapurV1A.0306s0310, SapurV1A.0306s0340, SapurV1A.0307s0040, SapurV1A.0307s0100, SapurV1A.0307s0130, SapurV1A.0307s0140, SapurV1A.0307s0190, SapurV1A.0307s0220, SapurV1A.0308s0010, SapurV1A.0308s0090, SapurV1A.0308s0150, SapurV1A.0308s0180, SapurV1A.0308s0200, SapurV1A.0308s0260, SapurV1A.0309s0030, SapurV1A.0309s0040,
SapurV1A.0309s0060, SapurV1A.0309s0160, SapurV1A.0309s0170, SapurV1A.0309s0250, SapurV1A.0309s0270, SapurV1A.0309s0280, SapurV1A.0310s0070, SapurV1A.0310s0090, SapurV1A.0310s0110, SapurV1A.0310s0140, SapurV1A.0310s0160, SapurV1A.0310s0220, SapurV1A.0311s0010, SapurV1A.0311s0020, SapurV1A.0311s0030, SapurV1A.0311s0060, SapurV1A.0311s0080, SapurV1A.0311s0140, SapurV1A.0311s0180, SapurV1A.0311s0210, SapurV1A.0311s0240, SapurV1A.0311s0280, SapurV1A.0312s0050, SapurV1A.0312s0060, SapurV1A.0312s0100,
SapurV1A.0312s0150, SapurV1A.0312s0200, SapurV1A.0312s0220, SapurV1A.0312s0230, SapurV1A.0312s0240, SapurV1A.0312s0260, SapurV1A.0312s0280, SapurV1A.0312s0290, SapurV1A.0313s0010, SapurV1A.0313s0030, SapurV1A.0313s0050, SapurV1A.0313s0080, SapurV1A.0313s0100, SapurV1A.0313s0120, SapurV1A.0313s0130, SapurV1A.0313s0170, SapurV1A.0314s0020, SapurV1A.0314s0030, SapurV1A.0314s0070, SapurV1A.0314s0090, SapurV1A.0314s0110, SapurV1A.0314s0120, SapurV1A.0314s0220, SapurV1A.0314s0230, SapurV1A.0314s0270,
SapurV1A.0314s0290, SapurV1A.0314s0310, SapurV1A.0314s0350, SapurV1A.0315s0010, SapurV1A.0315s0020, SapurV1A.0315s0030, SapurV1A.0315s0100, SapurV1A.0315s0110, SapurV1A.0315s0140, SapurV1A.0315s0160, SapurV1A.0316s0030, SapurV1A.0316s0050, SapurV1A.0316s0060, SapurV1A.0316s0090, SapurV1A.0316s0100, SapurV1A.0316s0110, SapurV1A.0316s0230, SapurV1A.0316s0260, SapurV1A.0317s0010, SapurV1A.0317s0020, SapurV1A.0317s0030, SapurV1A.0317s0050, SapurV1A.0317s0090, SapurV1A.0317s0130, SapurV1A.0317s0140,
SapurV1A.0317s0160, SapurV1A.0317s0200, SapurV1A.0317s0210, SapurV1A.0317s0290, SapurV1A.0317s0300, SapurV1A.0317s0380, SapurV1A.0317s0400, SapurV1A.0317s0410, SapurV1A.0318s0030, SapurV1A.0318s0090, SapurV1A.0319s0020, SapurV1A.0319s0030, SapurV1A.0319s0080, SapurV1A.0319s0120, SapurV1A.0319s0140, SapurV1A.0319s0160, SapurV1A.0319s0190, SapurV1A.0319s0200, SapurV1A.0320s0020, SapurV1A.0320s0040, SapurV1A.0320s0070, SapurV1A.0320s0090, SapurV1A.0320s0130, SapurV1A.0320s0140, SapurV1A.0321s0030,
SapurV1A.0321s0110, SapurV1A.0321s0130, SapurV1A.0321s0160, SapurV1A.0321s0170, SapurV1A.0321s0200, SapurV1A.0321s0220, SapurV1A.0321s0370, SapurV1A.0322s0010, SapurV1A.0322s0020, SapurV1A.0322s0060, SapurV1A.0322s0080, SapurV1A.0322s0100, SapurV1A.0322s0140, SapurV1A.0322s0150, SapurV1A.0322s0160, SapurV1A.0322s0190, SapurV1A.0322s0230, SapurV1A.0322s0240, SapurV1A.0323s0030, SapurV1A.0323s0050, SapurV1A.0323s0070, SapurV1A.0323s0080, SapurV1A.0323s0110, SapurV1A.0323s0130, SapurV1A.0323s0140,
SapurV1A.0323s0190, SapurV1A.0324s0040, SapurV1A.0324s0050, SapurV1A.0324s0100, SapurV1A.0324s0160, SapurV1A.0324s0180, SapurV1A.0324s0210, SapurV1A.0324s0220, SapurV1A.0324s0240, SapurV1A.0324s0270, SapurV1A.0325s0010, SapurV1A.0325s0020, SapurV1A.0325s0100, SapurV1A.0325s0180, SapurV1A.0325s0190, SapurV1A.0325s0200, SapurV1A.0325s0210, SapurV1A.0325s0230, SapurV1A.0325s0250, SapurV1A.0326s0020, SapurV1A.0326s0040, SapurV1A.0326s0060, SapurV1A.0326s0070, SapurV1A.0326s0120, SapurV1A.0326s0130,
SapurV1A.0326s0180, SapurV1A.0326s0200, SapurV1A.0326s0230, SapurV1A.0326s0240, SapurV1A.0326s0250, SapurV1A.0326s0300, SapurV1A.0326s0350, SapurV1A.0326s0360, SapurV1A.0326s0400, SapurV1A.0326s0420, SapurV1A.0326s0460, SapurV1A.0327s0040, SapurV1A.0327s0110, SapurV1A.0327s0160, SapurV1A.0327s0190, SapurV1A.0327s0210, SapurV1A.0327s0220, SapurV1A.0327s0240, SapurV1A.0327s0270, SapurV1A.0328s0030, SapurV1A.0328s0090, SapurV1A.0329s0010, SapurV1A.0329s0060, SapurV1A.0329s0080, SapurV1A.0329s0090,
SapurV1A.0329s0110, SapurV1A.0329s0120, SapurV1A.0330s0110, SapurV1A.0330s0200, SapurV1A.0330s0240, SapurV1A.0330s0270, SapurV1A.0331s0090, SapurV1A.0331s0110, SapurV1A.0331s0120, SapurV1A.0331s0140, SapurV1A.0331s0150, SapurV1A.0331s0160, SapurV1A.0331s0180, SapurV1A.0331s0190, SapurV1A.0332s0040, SapurV1A.0332s0070, SapurV1A.0332s0090, SapurV1A.0332s0110, SapurV1A.0332s0130, SapurV1A.0332s0150, SapurV1A.0332s0160, SapurV1A.0332s0170, SapurV1A.0332s0180, SapurV1A.0333s0020, SapurV1A.0333s0150,
SapurV1A.0333s0160, SapurV1A.0333s0240, SapurV1A.0333s0270, SapurV1A.0333s0320, SapurV1A.0333s0350, SapurV1A.0333s0360, SapurV1A.0333s0370, SapurV1A.0334s0010, SapurV1A.0334s0030, SapurV1A.0334s0050, SapurV1A.0334s0060, SapurV1A.0334s0080, SapurV1A.0334s0100, SapurV1A.0335s0010, SapurV1A.0335s0020, SapurV1A.0335s0030, SapurV1A.0335s0050, SapurV1A.0335s0070, SapurV1A.0336s0060, SapurV1A.0336s0070, SapurV1A.0337s0010, SapurV1A.0337s0030, SapurV1A.0337s0080, SapurV1A.0337s0110, SapurV1A.0338s0030,
SapurV1A.0338s0090, SapurV1A.0338s0110, SapurV1A.0338s0120, SapurV1A.0338s0160, SapurV1A.0338s0190, SapurV1A.0338s0210, SapurV1A.0338s0220, SapurV1A.0338s0260, SapurV1A.0338s0310, SapurV1A.0338s0330, SapurV1A.0339s0030, SapurV1A.0339s0080, SapurV1A.0339s0100, SapurV1A.0339s0110, SapurV1A.0339s0170, SapurV1A.0339s0190, SapurV1A.0340s0050, SapurV1A.0340s0080, SapurV1A.0340s0120, SapurV1A.0340s0130, SapurV1A.0340s0190, SapurV1A.0340s0210, SapurV1A.0340s0250, SapurV1A.0340s0280, SapurV1A.0341s0010,
SapurV1A.0341s0030, SapurV1A.0341s0040, SapurV1A.0341s0090, SapurV1A.0341s0110, SapurV1A.0341s0140, SapurV1A.0341s0150, SapurV1A.0341s0180, SapurV1A.0342s0010, SapurV1A.0342s0030, SapurV1A.0342s0050, SapurV1A.0342s0110, SapurV1A.0342s0170, SapurV1A.0343s0010, SapurV1A.0343s0050, SapurV1A.0343s0070, SapurV1A.0343s0080, SapurV1A.0344s0080, SapurV1A.0344s0090, SapurV1A.0344s0120, SapurV1A.0344s0140, SapurV1A.0344s0180, SapurV1A.0344s0190, SapurV1A.0344s0200, SapurV1A.0344s0210, SapurV1A.0344s0220,
SapurV1A.0344s0260, SapurV1A.0344s0270, SapurV1A.0344s0280, SapurV1A.0344s0310, SapurV1A.0344s0330, SapurV1A.0344s0350, SapurV1A.0344s0360, SapurV1A.0345s0090, SapurV1A.0345s0100, SapurV1A.0345s0150, SapurV1A.0345s0160, SapurV1A.0345s0170, SapurV1A.0345s0180, SapurV1A.0345s0190, SapurV1A.0345s0230, SapurV1A.0345s0240, SapurV1A.0345s0340, SapurV1A.0346s0140, SapurV1A.0346s0160, SapurV1A.0347s0060, SapurV1A.0347s0090, SapurV1A.0347s0100, SapurV1A.0347s0110, SapurV1A.0347s0210, SapurV1A.0347s0220,
SapurV1A.0347s0240, SapurV1A.0347s0250, SapurV1A.0348s0020, SapurV1A.0348s0040, SapurV1A.0348s0130, SapurV1A.0348s0170, SapurV1A.0348s0220, SapurV1A.0348s0230, SapurV1A.0348s0280, SapurV1A.0348s0300, SapurV1A.0348s0320, SapurV1A.0348s0340, SapurV1A.0348s0350, SapurV1A.0349s0010, SapurV1A.0349s0030, SapurV1A.0349s0040, SapurV1A.0349s0070, SapurV1A.0349s0100, SapurV1A.0349s0110, SapurV1A.0349s0120, SapurV1A.0349s0150, SapurV1A.0350s0030, SapurV1A.0350s0050, SapurV1A.0350s0180, SapurV1A.0350s0240,
SapurV1A.0350s0270, SapurV1A.0351s0070, SapurV1A.0351s0100, SapurV1A.0351s0140, SapurV1A.0351s0200, SapurV1A.0351s0210, SapurV1A.0352s0040, SapurV1A.0352s0080, SapurV1A.0352s0130, SapurV1A.0352s0210, SapurV1A.0352s0240, SapurV1A.0352s0250, SapurV1A.0352s0260, SapurV1A.0352s0270, SapurV1A.0353s0030, SapurV1A.0353s0040, SapurV1A.0353s0050, SapurV1A.0353s0140, SapurV1A.0353s0160, SapurV1A.0353s0180, SapurV1A.0353s0200, SapurV1A.0353s0210, SapurV1A.0354s0010, SapurV1A.0354s0030, SapurV1A.0354s0050,
SapurV1A.0354s0070, SapurV1A.0354s0130, SapurV1A.0354s0220, SapurV1A.0354s0230, SapurV1A.0354s0250, SapurV1A.0354s0270, SapurV1A.0354s0290, SapurV1A.0354s0300, SapurV1A.0354s0320, SapurV1A.0354s0350, SapurV1A.0355s0030, SapurV1A.0355s0050, SapurV1A.0355s0070, SapurV1A.0356s0060, SapurV1A.0356s0070, SapurV1A.0356s0080, SapurV1A.0356s0100, SapurV1A.0356s0150, SapurV1A.0356s0220, SapurV1A.0356s0270, SapurV1A.0356s0290, SapurV1A.0356s0310, SapurV1A.0356s0330, SapurV1A.0357s0050, SapurV1A.0357s0080,
SapurV1A.0357s0100, SapurV1A.0357s0110, SapurV1A.0357s0120, SapurV1A.0358s0070, SapurV1A.0358s0080, SapurV1A.0358s0090, SapurV1A.0359s0010, SapurV1A.0359s0030, SapurV1A.0359s0040, SapurV1A.0359s0080, SapurV1A.0359s0090, SapurV1A.0359s0100, SapurV1A.0359s0150, SapurV1A.0359s0180, SapurV1A.0359s0190, SapurV1A.0359s0200, SapurV1A.0359s0220, SapurV1A.0359s0260, SapurV1A.0359s0270, SapurV1A.0359s0340, SapurV1A.0360s0020, SapurV1A.0360s0040, SapurV1A.0360s0100, SapurV1A.0360s0170, SapurV1A.0360s0180,
SapurV1A.0360s0190, SapurV1A.0360s0200, SapurV1A.0360s0250, SapurV1A.0361s0010, SapurV1A.0361s0020, SapurV1A.0361s0030, SapurV1A.0361s0040, SapurV1A.0361s0050, SapurV1A.0361s0060, SapurV1A.0361s0180, SapurV1A.0361s0220, SapurV1A.0361s0280, SapurV1A.0361s0290, SapurV1A.0361s0320, SapurV1A.0362s0030, SapurV1A.0362s0050, SapurV1A.0362s0130, SapurV1A.0362s0260, SapurV1A.0362s0270, SapurV1A.0362s0290, SapurV1A.0362s0320, SapurV1A.0362s0350, SapurV1A.0362s0430, SapurV1A.0363s0030, SapurV1A.0363s0080,
SapurV1A.0363s0130, SapurV1A.0363s0150, SapurV1A.0363s0170, SapurV1A.0363s0200, SapurV1A.0363s0240, SapurV1A.0364s0050, SapurV1A.0364s0100, SapurV1A.0364s0150, SapurV1A.0364s0240, SapurV1A.0364s0260, SapurV1A.0364s0300, SapurV1A.0365s0020, SapurV1A.0365s0040, SapurV1A.0365s0070, SapurV1A.0365s0080, SapurV1A.0365s0210, SapurV1A.0365s0220, SapurV1A.0365s0260, SapurV1A.0365s0280, SapurV1A.0366s0030, SapurV1A.0366s0050, SapurV1A.0366s0090, SapurV1A.0367s0020, SapurV1A.0367s0110, SapurV1A.0367s0150,
SapurV1A.0367s0170, SapurV1A.0367s0180, SapurV1A.0367s0200, SapurV1A.0367s0210, SapurV1A.0367s0220, SapurV1A.0367s0270, SapurV1A.0367s0310, SapurV1A.0367s0360, SapurV1A.0367s0390, SapurV1A.0368s0040, SapurV1A.0368s0050, SapurV1A.0368s0070, SapurV1A.0368s0110, SapurV1A.0368s0320, SapurV1A.0368s0350, SapurV1A.0369s0070, SapurV1A.0369s0080, SapurV1A.0369s0100, SapurV1A.0369s0200, SapurV1A.0369s0220, SapurV1A.0369s0260, SapurV1A.0369s0350, SapurV1A.0369s0360, SapurV1A.0369s0380, SapurV1A.0369s0390,
SapurV1A.0370s0040, SapurV1A.0370s0160, SapurV1A.0371s0030, SapurV1A.0371s0040, SapurV1A.0371s0050, SapurV1A.0371s0130, SapurV1A.0371s0170, SapurV1A.0371s0180, SapurV1A.0371s0230, SapurV1A.0371s0280, SapurV1A.0371s0290, SapurV1A.0371s0300, SapurV1A.0371s0380, SapurV1A.0371s0390, SapurV1A.0371s0400, SapurV1A.0371s0410, SapurV1A.0371s0420, SapurV1A.0371s0450, SapurV1A.0371s0470, SapurV1A.0372s0020, SapurV1A.0372s0070, SapurV1A.0372s0080, SapurV1A.0372s0100, SapurV1A.0372s0160, SapurV1A.0372s0180,
SapurV1A.0372s0210, SapurV1A.0372s0260, SapurV1A.0372s0280, SapurV1A.0372s0290, SapurV1A.0373s0010, SapurV1A.0373s0050, SapurV1A.0373s0070, SapurV1A.0373s0080, SapurV1A.0373s0090, SapurV1A.0373s0100, SapurV1A.0373s0140, SapurV1A.0374s0010, SapurV1A.0374s0040, SapurV1A.0374s0080, SapurV1A.0374s0120, SapurV1A.0374s0180, SapurV1A.0374s0220, SapurV1A.0374s0250, SapurV1A.0374s0260, SapurV1A.0374s0280, SapurV1A.0374s0290, SapurV1A.0374s0320, SapurV1A.0374s0330, SapurV1A.0374s0350, SapurV1A.0374s0370,
SapurV1A.0375s0020, SapurV1A.0375s0080, SapurV1A.0375s0100, SapurV1A.0375s0110, SapurV1A.0375s0130, SapurV1A.0375s0180, SapurV1A.0375s0190, SapurV1A.0375s0210, SapurV1A.0375s0230, SapurV1A.0375s0240, SapurV1A.0375s0260, SapurV1A.0376s0040, SapurV1A.0376s0050, SapurV1A.0376s0070, SapurV1A.0376s0090, SapurV1A.0376s0110, SapurV1A.0376s0130, SapurV1A.0376s0220, SapurV1A.0376s0260, SapurV1A.0377s0100, SapurV1A.0377s0110, SapurV1A.0377s0120, SapurV1A.0377s0140, SapurV1A.0377s0150, SapurV1A.0377s0200,
SapurV1A.0377s0230, SapurV1A.0377s0240, SapurV1A.0378s0020, SapurV1A.0378s0060, SapurV1A.0378s0110, SapurV1A.0378s0120, SapurV1A.0378s0170, SapurV1A.0378s0220, SapurV1A.0378s0230, SapurV1A.0378s0250, SapurV1A.0379s0020, SapurV1A.0379s0040, SapurV1A.0379s0050, SapurV1A.0379s0060, SapurV1A.0379s0160, SapurV1A.0379s0170, SapurV1A.0379s0210, SapurV1A.0379s0410, SapurV1A.0380s0010, SapurV1A.0380s0020, SapurV1A.0380s0080, SapurV1A.0380s0110, SapurV1A.0380s0150, SapurV1A.0380s0160, SapurV1A.0381s0010,
SapurV1A.0381s0060, SapurV1A.0381s0070, SapurV1A.0381s0110, SapurV1A.0381s0170, SapurV1A.0382s0100, SapurV1A.0382s0180, SapurV1A.0382s0210, SapurV1A.0382s0260, SapurV1A.0382s0290, SapurV1A.0382s0310, SapurV1A.0382s0330, SapurV1A.0383s0010, SapurV1A.0383s0030, SapurV1A.0383s0040, SapurV1A.0383s0050, SapurV1A.0383s0090, SapurV1A.0384s0010, SapurV1A.0384s0130, SapurV1A.0384s0160, SapurV1A.0384s0170, SapurV1A.0384s0220, SapurV1A.0384s0280, SapurV1A.0384s0290, SapurV1A.0385s0080, SapurV1A.0385s0090,
SapurV1A.0385s0100, SapurV1A.0385s0130, SapurV1A.0386s0020, SapurV1A.0386s0030, SapurV1A.0386s0040, SapurV1A.0386s0060, SapurV1A.0386s0080, SapurV1A.0386s0090, SapurV1A.0386s0100, SapurV1A.0386s0140, SapurV1A.0386s0150, SapurV1A.0386s0170, SapurV1A.0386s0220, SapurV1A.0386s0230, SapurV1A.0387s0030, SapurV1A.0387s0040, SapurV1A.0387s0060, SapurV1A.0387s0100, SapurV1A.0387s0110, SapurV1A.0387s0130, SapurV1A.0387s0190, SapurV1A.0388s0020, SapurV1A.0388s0030, SapurV1A.0388s0040, SapurV1A.0388s0060,
SapurV1A.0388s0090, SapurV1A.0388s0210, SapurV1A.0388s0270, SapurV1A.0389s0090, SapurV1A.0389s0140, SapurV1A.0389s0150, SapurV1A.0389s0180, SapurV1A.0389s0220, SapurV1A.0389s0340, SapurV1A.0390s0010, SapurV1A.0390s0040, SapurV1A.0390s0060, SapurV1A.0390s0090, SapurV1A.0390s0120, SapurV1A.0390s0130, SapurV1A.0390s0170, SapurV1A.0390s0220, SapurV1A.0390s0230, SapurV1A.0390s0240, SapurV1A.0390s0260, SapurV1A.0390s0270, SapurV1A.0390s0280, SapurV1A.0391s0050, SapurV1A.0391s0070, SapurV1A.0391s0100,
SapurV1A.0391s0130, SapurV1A.0391s0140, SapurV1A.0391s0160, SapurV1A.0391s0170, SapurV1A.0391s0210, SapurV1A.0391s0230, SapurV1A.0391s0250, SapurV1A.0392s0020, SapurV1A.0392s0090, SapurV1A.0392s0180, SapurV1A.0392s0210, SapurV1A.0392s0240, SapurV1A.0392s0270, SapurV1A.0393s0020, SapurV1A.0393s0040, SapurV1A.0393s0050, SapurV1A.0393s0100, SapurV1A.0393s0150, SapurV1A.0393s0170, SapurV1A.0393s0180, SapurV1A.0393s0260, SapurV1A.0394s0040, SapurV1A.0394s0050, SapurV1A.0394s0070, SapurV1A.0394s0090,
SapurV1A.0394s0100, SapurV1A.0394s0110, SapurV1A.0394s0210, SapurV1A.0394s0220, SapurV1A.0394s0230, SapurV1A.0394s0250, SapurV1A.0394s0290, SapurV1A.0395s0040, SapurV1A.0395s0080, SapurV1A.0395s0090, SapurV1A.0395s0100, SapurV1A.0395s0110, SapurV1A.0395s0140, SapurV1A.0395s0180, SapurV1A.0395s0190, SapurV1A.0395s0200, SapurV1A.0395s0210, SapurV1A.0395s0230, SapurV1A.0395s0240, SapurV1A.0395s0250, SapurV1A.0396s0020, SapurV1A.0396s0070, SapurV1A.0396s0110, SapurV1A.0396s0120, SapurV1A.0396s0160,
SapurV1A.0396s0170, SapurV1A.0396s0200, SapurV1A.0397s0030, SapurV1A.0397s0040, SapurV1A.0397s0060, SapurV1A.0397s0070, SapurV1A.0397s0080, SapurV1A.0397s0100, SapurV1A.0397s0110, SapurV1A.0397s0180, SapurV1A.0397s0190, SapurV1A.0397s0240, SapurV1A.0398s0010, SapurV1A.0398s0050, SapurV1A.0398s0080, SapurV1A.0398s0090, SapurV1A.0398s0110, SapurV1A.0398s0120, SapurV1A.0398s0160, SapurV1A.0398s0210, SapurV1A.0398s0220, SapurV1A.0398s0250, SapurV1A.0399s0120, SapurV1A.0399s0140, SapurV1A.0399s0230,
SapurV1A.0400s0080, SapurV1A.0400s0090, SapurV1A.0400s0110, SapurV1A.0400s0190, SapurV1A.0400s0250, SapurV1A.0401s0060, SapurV1A.0401s0120, SapurV1A.0401s0140, SapurV1A.0401s0150, SapurV1A.0401s0170, SapurV1A.0401s0180, SapurV1A.0401s0190, SapurV1A.0401s0200, SapurV1A.0401s0210, SapurV1A.0401s0220, SapurV1A.0402s0010, SapurV1A.0402s0030, SapurV1A.0402s0060, SapurV1A.0402s0070, SapurV1A.0402s0100, SapurV1A.0402s0110, SapurV1A.0402s0120, SapurV1A.0402s0140, SapurV1A.0402s0180, SapurV1A.0403s0020,
SapurV1A.0403s0050, SapurV1A.0403s0060, SapurV1A.0403s0070, SapurV1A.0403s0130, SapurV1A.0403s0140, SapurV1A.0403s0150, SapurV1A.0403s0160, SapurV1A.0403s0280, SapurV1A.0403s0290, SapurV1A.0404s0010, SapurV1A.0404s0020, SapurV1A.0404s0030, SapurV1A.0404s0040, SapurV1A.0404s0080, SapurV1A.0404s0160, SapurV1A.0404s0170, SapurV1A.0404s0190, SapurV1A.0404s0210, SapurV1A.0404s0240, SapurV1A.0404s0260, SapurV1A.0404s0280, SapurV1A.0405s0130, SapurV1A.0405s0150, SapurV1A.0405s0160, SapurV1A.0406s0020,
SapurV1A.0406s0030, SapurV1A.0406s0050, SapurV1A.0406s0100, SapurV1A.0406s0140, SapurV1A.0406s0160, SapurV1A.0406s0190, SapurV1A.0406s0200, SapurV1A.0407s0010, SapurV1A.0407s0040, SapurV1A.0407s0120, SapurV1A.0407s0210, SapurV1A.0407s0270, SapurV1A.0408s0010, SapurV1A.0408s0050, SapurV1A.0408s0100, SapurV1A.0408s0130, SapurV1A.0408s0180, SapurV1A.0408s0210, SapurV1A.0409s0020, SapurV1A.0409s0030, SapurV1A.0409s0140, SapurV1A.0410s0010, SapurV1A.0410s0060, SapurV1A.0410s0130, SapurV1A.0410s0150,
SapurV1A.0410s0170, SapurV1A.0410s0180, SapurV1A.0411s0030, SapurV1A.0411s0040, SapurV1A.0411s0090, SapurV1A.0411s0130, SapurV1A.0411s0140, SapurV1A.0411s0170, SapurV1A.0411s0180, SapurV1A.0411s0210, SapurV1A.0411s0260, SapurV1A.0411s0270, SapurV1A.0411s0280, SapurV1A.0411s0290, SapurV1A.0411s0310, SapurV1A.0411s0320, SapurV1A.0412s0030, SapurV1A.0412s0140, SapurV1A.0412s0150, SapurV1A.0412s0170, SapurV1A.0413s0060, SapurV1A.0413s0070, SapurV1A.0413s0080, SapurV1A.0413s0090, SapurV1A.0413s0100
